UBAP2L: predicted functional interactions
Reactome functional interaction network. Organism: Homo sapiens.

UBAP2L has a predicted functional interaction (classifier score) with ATXN2L (0.88), CAPRIN1 (0.93), DDX6 (0.88), FMR1 (0.93), G3BP1 (0.93), MAPT (0.91), PRRC2C (0.95), PUM2 (0.92).